Fatty acid biosynthesis in Acinetobacter haemolyticus CIP 64.3 = MTCC 9819

Class: Lipid metabolism. Proteins placed by automatic annotation (unreviewed entries).

Member: enoyl-[acyl-carrier-protein] reductase (NADH) (EC 1.3.1.9). Genes: F927_00157 (N9GYG5)
  a 2,3-saturated acyl-[ACP] + NAD(+) = a (2E)-enoyl-[ACP] + NADH + H(+) [RHEA:10240]
Member: 3-oxoacyl-[acyl-carrier-protein] reductase (EC 1.1.1.100). Genes: F927_01678 (N9GFF9)
  a (3R)-hydroxyacyl-[ACP] + NADP(+) = a 3-oxoacyl-[ACP] + NADPH + H(+) [RHEA:17397]
Member: beta-ketoacyl-[acyl-carrier-protein] synthase I (EC 2.3.1.41). Genes: F927_01717 (N9F615)
  a fatty acyl-[ACP] + malonyl-[ACP] + H(+) = a 3-oxoacyl-[ACP] + holo-[ACP] + CO2 [RHEA:22836]
  (3Z)-decenoyl-[ACP] + malonyl-[ACP] + H(+) = 3-oxo-(5Z)-dodecenoyl-[ACP] + holo-[ACP] + CO2 [RHEA:54940]
Other members. Genes: acpP (F927_01680, N9F6R1), F927_01337 (N9F6V7), acpP (F927_01679, N9GLZ9)
